Organism: Solanum tuberosum
Source: MapMan bin assignment (PLAZA 5.0)

Component (1):
- LOC102592792 (peroxisome biogenesis protein 6)

MapMan bin: Protein translocation > peroxisome > importomer translocation system > receptor export system > Pex1-Pex6 subcomplex
Identifier: 23.4.1.5.1
Parent bin: Protein translocation > peroxisome > importomer translocation system > receptor export system
Child terms with annotated genes: Protein translocation > peroxisome > importomer translocation system > receptor export system > Pex1-Pex6 subcomplex > component Pex6 (1)
